# Virion - Flavivirus and Alphavirus - Gavialis gangeticus (Gharial)
KEGG pathway ggn03264
Organism: Gavialis gangeticus (Gharial) (Eukaryotes > Animals > Reptiles > Crocodylia)
Derived from the reference map by orthology, which does not show that the pathway is active here.
Class: Genetic Information Processing > Information processing in viruses

## Genes
  TYRO3 (109299347): tyrosine-protein kinase receptor TYRO3 [K05116; EC 2.7.10.1]
  109295167: LOW QUALITY PROTEIN: hepatic lectin-like [K06563]
  MXRA8 (109293748): matrix-remodeling-associated protein 8 [K24402]
  PHB1 (109302119): prohibitin [K17080]
